# Glycolysis / Gluconeogenesis - Myotis lucifugus (little brown bat)
KEGG pathway mlf00010
Organism: Myotis lucifugus (little brown bat) (Eukaryotes > Animals > Mammals > Chiroptera)
The steps and any description are KEGG's general ones. This genome's genes are matched to them by orthology.
Class: Metabolism > Carbohydrate metabolism

Glycolysis is the process of converting glucose into pyruvate and generating small amounts of ATP (energy) and NADH (reducing power). It is a central pathway that produces important precursor metabolites: six-carbon compounds of glucose-6P and fructose-6P and three-carbon compounds of glycerone-P, glyceraldehyde-3P, glycerate-3P, phosphoenolpyruvate, and pyruvate. Acetyl-CoA, another important precursor metabolite, is produced by oxidative decarboxylation of pyruvate. When the enzyme genes of this pathway are examined in completely sequenced genomes, the reaction steps of three-carbon compounds from glycerone-P to pyruvate form a conserved core module, which is found in almost all organisms and which sometimes contains operon structures in bacterial genomes. Gluconeogenesis is a synthesis pathway of glucose from noncarbohydrate precursors. It is essentially a reversal of glycolysis with minor variations of alternative paths.

Glycolysis (Embden-Meyerhof pathway), glucose => pyruvate (module M00001, complete in this genome)
1) alpha-D-Glucose => alpha-D-Glucose 6-phosphate. ATP + alpha-D-Glucose <=> ADP + alpha-D-Glucose 6-phosphate (R01786, EC 2.7.1.1, 2.7.1.2). Catalysed by hexokinase: HK3 (102417861), HK2 (102425498), HKDC1 (102426995), HK1 (102441041); glucokinase: GCK (102436756). Alternatively: alpha-D-Glucose + ADP <=> alpha-D-Glucose 6-phosphate + AMP (R09085, EC 2.7.1.147). Catalysed by ADP-dependent glucokinase: ADPGK (102425644).
2) alpha-D-Glucose 6-phosphate <=> D-Fructose 6-phosphate (R13199, EC 5.3.1.9). Catalysed by glucose-6-phosphate isomerase: GPI (102439996).
3) D-Fructose 6-phosphate => D-Fructose 1,6-bisphosphate. ATP + D-Fructose 6-phosphate <=> ADP + D-Fructose 1,6-bisphosphate (R00756, EC 2.7.1.11). Catalysed by 6-phosphofructokinase 1: PFKL (102422316), PFKP (102422671), PFKM (102427855).
4) D-Fructose 1,6-bisphosphate <=> Glycerone phosphate + D-Glyceraldehyde 3-phosphate (R01068, EC 4.1.2.13). Catalysed by fructose-bisphosphate aldolase, class I: ALDOC (102429517), ALDOB (102432298), ALDOA (102438267).
5) Glycerone phosphate <=> D-Glyceraldehyde 3-phosphate. D-Glyceraldehyde 3-phosphate <=> Glycerone phosphate (R01015, EC 5.3.1.1). Catalysed by triosephosphate isomerase (TIM): 102417993, TPI1 (102429649).
6) D-Glyceraldehyde 3-phosphate <=> 3-Phospho-D-glyceroyl phosphate. D-Glyceraldehyde 3-phosphate + Orthophosphate + NAD+ <=> 3-Phospho-D-glyceroyl phosphate + NADH + H+ (R01061, EC 1.2.1.12). Catalysed by glyceraldehyde 3-phosphate dehydrogenase (phosphorylating): GAPDH (102422339), 102431087; glyceraldehyde-3-phosphate dehydrogenase (phosphorylating), spermatogenic: GAPDHS (102428411).
7) 3-Phospho-D-glyceroyl phosphate <=> 3-Phospho-D-glycerate. ATP + 3-Phospho-D-glycerate <=> ADP + 3-Phospho-D-glyceroyl phosphate (R01512, EC 2.7.2.3). Catalysed by phosphoglycerate kinase: PGK1 (102418611), PGK2 (102424724).
8) 3-Phospho-D-glycerate <=> 2-Phospho-D-glycerate. 2-Phospho-D-glycerate <=> 3-Phospho-D-glycerate (R01518, EC 5.4.2.11). Catalysed by 2,3-bisphosphoglycerate-dependent phosphoglycerate mutase: PGAM1 (102432217), PGAM2 (102435092); bisphosphoglycerate/phosphoglycerate mutase: BPGM (102437274).
9) 2-Phospho-D-glycerate <=> Phosphoenolpyruvate. 2-Phospho-D-glycerate <=> Phosphoenolpyruvate + H2O (R00658, EC 4.2.1.11). Catalysed by enolase 1/2/3: ENO1 (102425624), ENO2 (102430477), 102438782, ENO3 (102441674); enolase 4: ENO4 (102437271).
10) Phosphoenolpyruvate => Pyruvate. ATP + Pyruvate <=> ADP + Phosphoenolpyruvate (R00200, EC 2.7.1.40). Catalysed by pyruvate kinase: PKM (102423265); pyruvate kinase isozymes R/L: PKLR (102422910).

Gluconeogenesis, oxaloacetate => fructose-6P (module M00003, complete in this genome)
1) Oxaloacetate => Phosphoenolpyruvate. GTP + Oxaloacetate <=> GDP + Phosphoenolpyruvate + CO2 (R00431, EC 4.1.1.32). Catalysed by phosphoenolpyruvate carboxykinase (GTP): PCK1 (102423798), PCK2 (102430158). Alternatively: ITP + Oxaloacetate <=> IDP + Phosphoenolpyruvate + CO2 (R00726, EC 4.1.1.32). Catalysed by phosphoenolpyruvate carboxykinase (GTP): PCK1, PCK2.
2) Phosphoenolpyruvate <=> 2-Phospho-D-glycerate. Reaction R00658 (ENO1, ENO2, 102438782, ENO3, ENO4), as in step 9 of module M00001.
3) 2-Phospho-D-glycerate <=> 3-Phospho-D-glycerate. Reaction R01518 (PGAM1, PGAM2, BPGM), as in step 8 of module M00001.
4) 3-Phospho-D-glycerate <=> 3-Phospho-D-glyceroyl phosphate. Reaction R01512 (PGK1, PGK2), as in step 7 of module M00001.
5) 3-Phospho-D-glyceroyl phosphate <=> D-Glyceraldehyde 3-phosphate. Reaction R01061 (GAPDH, 102431087, GAPDHS), as in step 6 of module M00001.
6) D-Glyceraldehyde 3-phosphate <=> Glycerone phosphate. Reaction R01015 (102417993, TPI1), as in step 5 of module M00001.
7) Glycerone phosphate + D-Glyceraldehyde 3-phosphate <=> D-Fructose 1,6-bisphosphate. Reaction R01068 (ALDOC, ALDOB, ALDOA), as in step 4 of module M00001.
8) D-Fructose 1,6-bisphosphate => D-Fructose 6-phosphate. D-Fructose 1,6-bisphosphate + H2O <=> D-Fructose 6-phosphate + Orthophosphate (R00762, EC 3.1.3.11). Catalysed by fructose-1,6-bisphosphatase I: FBP1 (102426019), FBP2 (102426329).

Pyruvate oxidation, pyruvate => acetyl-CoA (module M00307, complete in this genome)
1) Pyruvate + Thiamin diphosphate => 2-(alpha-Hydroxyethyl)thiamine diphosphate. Pyruvate + Thiamin diphosphate <=> 2-(alpha-Hydroxyethyl)thiamine diphosphate + CO2 (R00014, EC 1.2.4.1). Catalysed by pyruvate dehydrogenase E1 component subunit alpha: PDHA2 (102428851), PDHA1 (102436339); pyruvate dehydrogenase E1 component subunit beta: PDHB (102429536).
2) 2-(alpha-Hydroxyethyl)thiamine diphosphate + Enzyme N6-(lipoyl)lysine <=> [Dihydrolipoyllysine-residue acetyltransferase] S-acetyldihydrolipoyllysine + Thiamin diphosphate (R03270, EC 1.2.4.1). Catalysed by pyruvate dehydrogenase E1 component subunit alpha: PDHA2, PDHA1; pyruvate dehydrogenase E1 component subunit beta: PDHB.
3) [Dihydrolipoyllysine-residue acetyltransferase] S-acetyldihydrolipoyllysine <=> Acetyl-CoA + Enzyme N6-(dihydrolipoyl)lysine. Acetyl-CoA + Enzyme N6-(dihydrolipoyl)lysine <=> CoA + [Dihydrolipoyllysine-residue acetyltransferase] S-acetyldihydrolipoyllysine (R02569, EC 2.3.1.12). Catalysed by pyruvate dehydrogenase E2 component (dihydrolipoyllysine-residue acetyltransferase): DLAT (102438729).
Alternative to steps 1-3: Pyruvate => Acetyl-CoA. Pyruvate + CoA + NAD+ <=> Acetyl-CoA + CO2 + NADH + H+ (R00209, EC 1.2.1.104). Catalysed by pyruvate dehydrogenase E1 component subunit alpha: PDHA2, PDHA1; pyruvate dehydrogenase E1 component subunit beta: PDHB; dihydrolipoyl dehydrogenase: DLD (102438609); pyruvate dehydrogenase E2 component (dihydrolipoyllysine-residue acetyltransferase): DLAT.
4) Enzyme N6-(dihydrolipoyl)lysine <=> Enzyme N6-(lipoyl)lysine. Enzyme N6-(dihydrolipoyl)lysine + NAD+ <=> Enzyme N6-(lipoyl)lysine + NADH + H+ (R07618, EC 1.8.1.4). Catalysed by dihydrolipoyl dehydrogenase: DLD.

Further reactions
alpha-D-Glucose <=> beta-D-Glucose (R01602, EC 5.1.3.3). Catalysed by aldose 1-epimerase: GALM (102417027).
beta-D-Glucose => beta-D-Glucose 6-phosphate. ATP + beta-D-Glucose <=> ADP + beta-D-Glucose 6-phosphate (R01600, EC 2.7.1.1, 2.7.1.2). Catalysed by hexokinase: HK3, HK2, HKDC1, HK1; glucokinase: GCK.
beta-D-Glucose <=> beta-D-Glucose 6-phosphate. beta-D-Glucose + ADP <=> beta-D-Glucose 6-phosphate + AMP (R09086, EC 2.7.1.147). Catalysed by ADP-dependent glucokinase: ADPGK.
alpha-D-Glucose 6-phosphate => alpha-D-Glucose. alpha-D-Glucose 6-phosphate + H2O <=> alpha-D-Glucose + Orthophosphate (R01788, EC 3.1.3.9). Catalysed by glucose-6-phosphatase: G6PC3 (102425980), G6PC1 (102438112), G6PC2 (102439281).
alpha-D-Glucose 6-phosphate <=> beta-D-Glucose 6-phosphate (R02739, EC 5.3.1.9). Catalysed by glucose-6-phosphate isomerase: GPI.
alpha-D-Glucose 6-phosphate <=> beta-D-Fructose 6-phosphate (R02740, EC 5.3.1.9). Catalysed by glucose-6-phosphate isomerase: GPI.
3-Phospho-D-glyceroyl phosphate <=> 2,3-Bisphospho-D-glycerate (R01662, EC 5.4.2.4). Catalysed by bisphosphoglycerate/phosphoglycerate mutase: BPGM.
2,3-Bisphospho-D-glycerate <=> 3-Phospho-D-glycerate. 2,3-Bisphospho-D-glycerate + Protein histidine <=> 3-Phospho-D-glycerate + Protein N(tau)-phospho-L-histidine (R01516, EC 5.4.2.11). Catalysed by bisphosphoglycerate/phosphoglycerate mutase: BPGM.
2,3-Bisphospho-D-glycerate => 2-Phospho-D-glycerate. 2,3-Bisphospho-D-glycerate + H2O <=> 2-Phospho-D-glycerate + Orthophosphate (R09532, EC 3.1.3.80). Catalysed by multiple inositol-polyphosphate phosphatase / 2,3-bisphosphoglycerate 3-phosphatase: MINPP1 (102429829).
Acetate => Acetyl-CoA. ATP + Acetate + CoA <=> AMP + Diphosphate + Acetyl-CoA (R00235, EC 6.2.1.1). Catalysed by acetyl-CoA synthetase: ACSS2 (102432211), ACSS1 (102440624).
Acetaldehyde <=> Acetate. Acetaldehyde + NAD+ + H2O <=> Acetate + NADH + H+ (R00710, EC 1.2.1.3). Catalysed by aldehyde dehydrogenase (NAD+): ALDH3A2 (102436610), ALDH16A1 (102437489), ALDH1B1 (102440206), ALDH2 (102440934); aldehyde dehydrogenase family 9 member A1: ALDH9A1 (102428549); aldehyde dehydrogenase family 7 member A1: ALDH7A1 (102441975).
Acetaldehyde <=> Acetate. Acetaldehyde + NADP+ + H2O <=> Acetate + NADPH + H+ (R00711, EC 1.2.1.5). Catalysed by aldehyde dehydrogenase (NAD(P)+): ALDH3B1 (102425193), 102435374, 102440748.
(S)-Lactate <=> Pyruvate. (S)-Lactate + NAD+ <=> Pyruvate + NADH + H+ (R00703, EC 1.1.1.27). Catalysed by L-lactate dehydrogenase: 102428857, 102432790, 102436121, LDHB (102439016), 102440915, 102441847.
Ethanol <=> Acetaldehyde. Ethanol + NADP+ <=> Acetaldehyde + NADPH + H+ (R00746, EC 1.1.1.2). Catalysed by alcohol dehydrogenase (NADP+): AKR1A1 (102429934).
Ethanol <=> Acetaldehyde. Ethanol + NAD+ <=> Acetaldehyde + NADH + H+ (R00754, EC 1.1.1.1). Catalysed by S-(hydroxymethyl)glutathione dehydrogenase / alcohol dehydrogenase: 102430550; alcohol dehydrogenase 1/7: ADH7 (102428732), 102429328, 102434954, 102439638; alcohol dehydrogenase 6: 102429627; alcohol dehydrogenase 4: 102429939, 102430244.
D-Glucose 1-phosphate <=> alpha-D-Glucose 6-phosphate (R00959, EC 5.4.2.2). Catalysed by phosphoglucomutase: PGM1 (102440695); phosphoglucomutase / phosphopentomutase: PGM2 (102425236).

Compounds on the reference map, across all species
Pyruvate; Acetyl-CoA; D-Glucose; Acetate; Oxaloacetate; Thiamin diphosphate; Phosphoenolpyruvate; Acetaldehyde; D-Fructose 6-phosphate; D-Glucose 1-phosphate; Glycerone phosphate; D-Glyceraldehyde 3-phosphate; (S)-Lactate; 3-Phospho-D-glycerate; beta-D-Glucose; 3-Phospho-D-glyceroyl phosphate; alpha-D-Glucose; D-Fructose 1,6-bisphosphate; Ethanol; 2-Phospho-D-glycerate; alpha-D-Glucose 6-phosphate; 2,3-Bisphospho-D-glycerate; beta-D-Glucose 6-phosphate; Salicin; 2-(alpha-Hydroxyethyl)thiamine diphosphate; Arbutin; Arbutin 6-phosphate; Salicin 6-phosphate; Enzyme N6-(lipoyl)lysine; Enzyme N6-(dihydrolipoyl)lysine; [Dihydrolipoyllysine-residue acetyltransferase] S-acetyldihydrolipoyllysine

Modules complete in this genome
Glycolysis, core module involving three-carbon compounds (M00002)
Gluconeogenesis, oxaloacetate => fructose-6P (M00003)
Glycolysis (Embden-Meyerhof pathway), glucose => pyruvate (M00001)
Pyruvate oxidation, pyruvate => acetyl-CoA (M00307)

Related pathways
Citrate cycle (TCA cycle); Pentose phosphate pathway; Starch and sucrose metabolism; Pyruvate metabolism; Propanoate metabolism
